One subsystem of EMBL GEMs Actinotignum schaalii CCUG 27420, a genome-scale metabolic model of Actinotignum schaalii CCUG 27420: 3 reactions and 3 genes.
The model file names no subsystems; reactions are grouped by the subsystem or pathway that their identifiers have in BiGG, VMH, KEGG or MetaCyc, so a group may be only a fragment of its pathway.

- H2O + Diphosphate -> H+ + 2 Phosphate in the cytosol. Inorganic diphosphatase (EC 3.6.1.1), encoded by FB03_RS04455 [WP_026428377_1] or FB03_RS07830 [WP_026428653_1].
- H2O + Inorganic triphosphate -> H+ + Phosphate + Diphosphate in the cytosol. Inorganic triphosphatase (EC 3.6.1.25), encoded by FB03_RS04455 [WP_026428377_1].
- CO2 + H2O + Phosphoenolpyruvate -> H+ + Oxaloacetate + Phosphate in the cytosol. Phosphoenolpyruvate carboxylase (EC 4.1.1.31), encoded by ppc [WP_026429359_1].

Subsystem: Anaplerotic Reactions